Nitrotoluene degradation in Mycobacterium engbaekii
Subsystem of 188915.3 (emmamglass/ProbioticsAndWomensHealth), a genome-scale metabolic model of Mycobacterium engbaekii. It holds 5 reactions and 3 genes.
The model file names no subsystems; reactions are grouped by the subsystem or pathway that their identifiers have in BiGG, VMH, KEGG or MetaCyc, so a group may be only a fragment of its pathway.
The model names genes by KEGG entries, such as bana:BARAN1_0305. These are probably homologs, not this organism's own genes.

1. R09233, EC 1.14.12.-, 1.14.12.24
   2,4-DNT + NADH + O2 + H+ <-> 4-Methyl-5-nitrocatechol + NAD + Nitrite  (cytosol)
   Genes: bana:BARAN1_0305

2. rxn07804, EC 1.-.-.-
   Trinitrotoluene + 2 NADPH + 2 H+ <-> 4-Hydroxylamino-2,6-dinitrotoluene + H2O + 2 NADP  (cytosol)
   Genes: bmq:BMQ_3113

3. rxn07807, EC 1.-.-.-
   2 NADH + 2 H+ + Trinitrotoluene <-> H2O + 2 NAD + 4-Hydroxylamino-2,6-dinitrotoluene  (cytosol)
   Genes: bmq:BMQ_3113

4. rxn07832, EC 1.-.-.-
   2 NADH + 2 H+ + Trinitrotoluene <-> 2-Hydroxylamino-4,6-dinitrotoluene + H2O + 2 NAD  (cytosol)
   Genes: bmq:BMQ_3113

5. acetyl-CoA:2,4-diamino-6-nitrotoluene N-acetyltransferase, EC 2.3.1.5
   2,4-Diamino-6-nitrotoluene + Acetyl-CoA -> 4-Acetamido-2-amino-6-nitrotoluene + CoA  (cytosol)
   Genes: mhib:MHIB_33190

Genes: bana:BARAN1_0305, bmq:BMQ_3113, mhib:MHIB_33190